Thiamine biosynthesis in Solitalea canadensis DSM 3403

Genome GCF_000242635.2 (Bacteroidota); 8 of 11 orthologous groups present.

- ThiC, 4-amino-2-methyl-5-hydroxymethylpyrimidine (HMP) synthase ThiC (COG0422; EC 4.1.99.17): SOLCA_RS18975 (WP_014682093.1, 623 aa)
- ThiD, Hydroxymethylpyrimidine/phosphomethylpyrimidine kinase (COG0351; EC 2.7.1.49;EC 2.7.4.7): SOLCA_RS18660 (WP_014682033.1, 277 aa)
- ThiS, Sulfur carrier protein ThiS (COG2104): SOLCA_RS18980 (WP_014682094.1, 71 aa)
- ThiE, Thiamine monophosphate synthase (COG0352; EC 2.5.1.3): SOLCA_RS17320 (WP_014681762.1, 212 aa), SOLCA_RS18665 (WP_014682034.1, 210 aa), SOLCA_RS18950 (WP_014682088.1, 204 aa), SOLCA_RS18970 (WP_014682092.1, 217 aa)
- ThiG, Thiazole synthase ThiGH, ThiG subunit (COG2022; EC 2.8.1.10): SOLCA_RS18965 (WP_014682091.1, 256 aa)
- ThiH, 2-iminoacetate synthase ThiH (COG1060; EC 4.1.99.19): SOLCA_RS09095 (WP_014680151.1, 398 aa), SOLCA_RS12045 (WP_014680731.1, 373 aa), SOLCA_RS18960 (WP_014682090.1, 367 aa)
- ThiL, Thiamine monophosphate kinase (COG0611; EC 2.7.4.16): SOLCA_RS18905 (WP_042481671.1, 347 aa)
- ThiM, Hydroxyethylthiazole kinase (COG2145; EC 2.7.1.50): SOLCA_RS18670 (WP_014682035.1, 269 aa)
Not found in this genome: ThiI (COG0301), ThiN (COG1564), ThiR (COG1992)
